Merdicola_faecigallinarum_corn_gapFilled_adapted (ParkinsonLab/Chicken_microbiome): purine ribonucleosides degradation
Organism: Candidatus Merdicola faecigallinarum
16 reactions and 4 genes.

reaction | equation | compartment | EC | gene rule | PMID
rxn01137_c0: Adenosine aminohydrolase | H2O + H+ + Adenosine => NH3 + Inosine | cytosol | 3.5.4.4 | - | -
rxn01358_c0: inosine:phosphate alpha-D-ribosyltransferase | Phosphate + Inosine <=> Ribose 1-phosphate + HYXN | cytosol | 2.4.2.1 | k141_209_5560_6261 | -
rxn01985_c0: Deoxyinosine:orthophosphate ribosyltransferase | Phosphate + Deoxyinosine <=> deoxyribose-1-phosphate + HYXN | cytosol | 2.4.2.2, 2.4.2.4 | k141_209_5560_6261 or k141_217_16058_14943 | -
rxn01446_c0: Deoxyguanosine:orthophosphate ribosyltransferase | Phosphate + Deoxyguanosine <=> deoxyribose-1-phosphate + Guanine | cytosol | 2.4.2.2, 2.4.2.4 | k141_209_5560_6261 or k141_217_16058_14943 | -
rxn01548_c0: guanosine:phosphate alpha-D-ribosyltransferase | Phosphate + Guanosine <=> Ribose 1-phosphate + Guanine | cytosol | 2.4.2.1 | k141_209_5560_6261 | -
rxn00778_c0: D-Ribose 1,5-phosphomutase | Ribose 1-phosphate <=> ribose-5-phosphate | cytosol | 5.4.2.7, 2.7.5.6 | k141_192_7691_6147 or k141_193_14796_15965 | -
rxn01138_c0: Adenosine:phosphate alpha-D-ribosyltransferase | Phosphate + Adenosine <=> Ribose 1-phosphate + Adenine | cytosol | 2.4.2.1 | k141_209_5560_6261 | -
rxn01859_c0: Deoxyadenosine:orthophosphate ribosyltransferase | Phosphate + Deoxyadenosine <=> Adenine + deoxyribose-1-phosphate | cytosol | 2.4.2.1 | k141_209_5560_6261 | -
rxn01799_c0: deoxyuridine:orthophosphate 2-deoxy-D-ribosyltransferase | Phosphate + Deoxyuridine <=> Uracil + deoxyribose-1-phosphate | cytosol | 2.4.2.2, 2.4.2.4 | k141_209_5560_6261 or k141_217_16058_14943 | -
rxn01986_c0: 2-Deoxy-D-ribose 1-phosphate 1,5-phosphomutase | deoxyribose-1-phosphate <=> deoxyribose-5-phosphate | cytosol | 5.4.2.7, 2.7.5.6 | k141_193_14796_15965 | -
rxn01684_c0: purine-nucleoside:phosphate ribosyltransferase | Phosphate + Nebularine <=> Ribose 1-phosphate + Purine | cytosol | 2.4.2.1 | k141_209_5560_6261 | -
rxn15115_c0: D-Ribose 1,5-phosphomutase | Ribose 1-phosphate <=> alpha-D-Ribose 5-phosphate | cytosol | 5.4.2.7, 2.7.5.6 | k141_192_7691_6147 or k141_193_14796_15965 | -
rxn01646_c0: N-Ribosylnicotinamide:orthophosphate ribosyltransferase | Phosphate + N-Ribosylnicotinamide => H+ + Ribose 1-phosphate + Nicotinamide | cytosol | 2.4.2.1 | k141_209_5560_6261 | -
rxn01647_c0: Nicotinate D-ribonucleoside:orthophosphate ribosyltransferase | Phosphate + Nicotinate D-ribonucleoside => H+ + Ribose 1-phosphate + Niacin | cytosol | 2.4.2.1 | k141_209_5560_6261 | -
rxn01649_c0: Xanthosine:orthophosphate ribosyltransferase | Phosphate + Xanthosine => Ribose 1-phosphate + XAN | cytosol | 2.4.2.1 | k141_209_5560_6261 | -
rxn01858_c0: Deoxyadenosine aminohydrolase | H2O + H+ + Deoxyadenosine => NH3 + Deoxyinosine | cytosol | 3.5.4.4 | - | -

Genes: k141_192_7691_6147, k141_193_14796_15965, k141_209_5560_6261, k141_217_16058_14943